A KEGG organism pathway
Organism: Enterococcus silesiacus (Prokaryotes > Bacteria > Bacilli > Enterococcus)
Genes are placed on KEGG's reference pathway by orthology. The organism may not use every step.

Reactions:
  3-Oxopalmitoyl-CoA <=> Tetradecanoyl-CoA + Acetyl-CoA. Tetradecanoyl-CoA + Acetyl-CoA <=> CoA + 3-Oxopalmitoyl-CoA (R03991, EC 2.3.1.16). Catalysed by acetyl-CoA acyltransferase: ATZ33_03105.
  3-Oxotetradecanoyl-CoA <=> Lauroyl-CoA + Acetyl-CoA. Lauroyl-CoA + Acetyl-CoA <=> CoA + 3-Oxotetradecanoyl-CoA (R03858, EC 2.3.1.16). Catalysed by acetyl-CoA acyltransferase: ATZ33_03105.
  3-Oxododecanoyl-CoA <=> Decanoyl-CoA + Acetyl-CoA. Decanoyl-CoA + Acetyl-CoA <=> CoA + 3-Oxododecanoyl-CoA (R04742, EC 2.3.1.16). Catalysed by acetyl-CoA acyltransferase: ATZ33_03105.
  3-Oxodecanoyl-CoA <=> Octanoyl-CoA + Acetyl-CoA. Octanoyl-CoA + Acetyl-CoA <=> CoA + 3-Oxodecanoyl-CoA (R03778, EC 2.3.1.16). Catalysed by acetyl-CoA acyltransferase: ATZ33_03105.
  3-Oxooctanoyl-CoA <=> Hexanoyl-CoA + Acetyl-CoA. Hexanoyl-CoA + Acetyl-CoA <=> CoA + 3-Oxooctanoyl-CoA (R04747, EC 2.3.1.16). Catalysed by acetyl-CoA acyltransferase: ATZ33_03105.
  3-Oxohexanoyl-CoA <=> Butanoyl-CoA + Acetyl-CoA. Acetyl-CoA + Butanoyl-CoA <=> CoA + 3-Oxohexanoyl-CoA (R01177, EC 2.3.1.16, 2.3.1.9). Catalysed by acetyl-CoA C-acetyltransferase: ATZ33_10610; acetyl-CoA acyltransferase: ATZ33_03105.
  Acetoacetyl-CoA <=> Acetyl-CoA. 2 Acetyl-CoA <=> CoA + Acetoacetyl-CoA (R00238, EC 2.3.1.16, 2.3.1.9). Catalysed by acetyl-CoA C-acetyltransferase: ATZ33_10610; acetyl-CoA acyltransferase: ATZ33_03105.
  Primary alcohol <=> Aldehyde. Primary alcohol + NAD+ <=> Aldehyde + NADH + H+ (R00623, EC 1.1.1.1). Catalysed by acetaldehyde dehydrogenase / alcohol dehydrogenase: ATZ33_16710; alcohol dehydrogenase, propanol-preferring: adhP (ATZ33_05595).
  Aldehyde <=> Fatty acid. Aldehyde + NAD+ + H2O <=> Fatty acid + NADH + H+ (R00631, EC 1.2.1.3). Catalysed by aldehyde dehydrogenase (NAD+): ATZ33_00660, ATZ33_15855.

The pathway described above: Fatty acid degradation - Enterococcus silesiacus
KEGG pathway ess00071
Class: Metabolism > Lipid metabolism
